A KEGG organism pathway
Organism: Sphingopyxis macrogoltabida 203 (Prokaryotes > Bacteria > Alphaproteobacteria > Sphingopyxis)
The steps and any description are KEGG's general ones. This genome's genes are matched to them by orthology.

Reaction sequence 1:
Step 1: Oxaloacetate => Phosphoenolpyruvate. ATP + Oxaloacetate <=> ADP + Phosphoenolpyruvate + CO2 (R00341, EC 4.1.1.49). Catalysed by phosphoenolpyruvate carboxykinase (ATP): LH19_19110.
Step 2: Phosphoenolpyruvate <=> 2-Phospho-D-glycerate. 2-Phospho-D-glycerate <=> Phosphoenolpyruvate + H2O (R00658, EC 4.2.1.11). Catalysed by enolase 1/2/3: LH19_13410, eno (LH19_10435).
Step 3: 2-Phospho-D-glycerate <=> 3-Phospho-D-glycerate (R01518, EC 5.4.2.11). Catalysed by 2,3-bisphosphoglycerate-dependent phosphoglycerate mutase: gpmA (LH19_24015).
Step 4: 3-Phospho-D-glycerate <=> 3-Phospho-D-glyceroyl phosphate. ATP + 3-Phospho-D-glycerate <=> ADP + 3-Phospho-D-glyceroyl phosphate (R01512, EC 2.7.2.3). Catalysed by phosphoglycerate kinase: pgk (LH19_09590).
Step 5: 3-Phospho-D-glyceroyl phosphate <=> D-Glyceraldehyde 3-phosphate. D-Glyceraldehyde 3-phosphate + Orthophosphate + NAD+ <=> 3-Phospho-D-glyceroyl phosphate + NADH + H+ (R01061, EC 1.2.1.12). Catalysed by glyceraldehyde 3-phosphate dehydrogenase (phosphorylating): gapA (LH19_09595).
Step 6: D-Glyceraldehyde 3-phosphate <=> Glycerone phosphate (R01015, EC 5.3.1.1). Catalysed by triosephosphate isomerase (TIM): LH19_07670.
Step 7: Glycerone phosphate + D-Glyceraldehyde 3-phosphate <=> D-Fructose 1,6-bisphosphate. D-Fructose 1,6-bisphosphate <=> Glycerone phosphate + D-Glyceraldehyde 3-phosphate (R01068, EC 4.1.2.13). Catalysed by fructose-bisphosphate aldolase, class I: LH19_09580.
Step 8: D-Fructose 1,6-bisphosphate => D-Fructose 6-phosphate. D-Fructose 1,6-bisphosphate + H2O <=> D-Fructose 6-phosphate + Orthophosphate (R00762, EC 3.1.3.11). Catalysed by fructose-1,6-bisphosphatase II / sedoheptulose-1,7-bisphosphatase: glpX (LH19_22975).

Reaction sequence 2:
Step 1: Pyruvate + Thiamin diphosphate => 2-(alpha-Hydroxyethyl)thiamine diphosphate. Pyruvate + Thiamin diphosphate <=> 2-(alpha-Hydroxyethyl)thiamine diphosphate + CO2 (R00014, EC 1.2.4.1). Catalysed by pyruvate dehydrogenase E1 component subunit alpha: LH19_10420; pyruvate dehydrogenase E1 component subunit beta: LH19_10415.
Step 2: 2-(alpha-Hydroxyethyl)thiamine diphosphate + Enzyme N6-(lipoyl)lysine <=> [Dihydrolipoyllysine-residue acetyltransferase] S-acetyldihydrolipoyllysine + Thiamin diphosphate (R03270, EC 1.2.4.1). Catalysed by pyruvate dehydrogenase E1 component subunit alpha: LH19_10420; pyruvate dehydrogenase E1 component subunit beta: LH19_10415.
Step 3: [Dihydrolipoyllysine-residue acetyltransferase] S-acetyldihydrolipoyllysine <=> Acetyl-CoA + Enzyme N6-(dihydrolipoyl)lysine. Acetyl-CoA + Enzyme N6-(dihydrolipoyl)lysine <=> CoA + [Dihydrolipoyllysine-residue acetyltransferase] S-acetyldihydrolipoyllysine (R02569, EC 2.3.1.12). Catalysed by pyruvate dehydrogenase E2 component (dihydrolipoyllysine-residue acetyltransferase): LH19_08075.
Alternative to steps 1-3: Pyruvate => Acetyl-CoA. Pyruvate + CoA + NAD+ <=> Acetyl-CoA + CO2 + NADH + H+ (R00209, EC 1.2.1.104). Catalysed by pyruvate dehydrogenase E1 component subunit alpha: LH19_10420; pyruvate dehydrogenase E1 component subunit beta: LH19_10415; dihydrolipoyl dehydrogenase: LH19_08085, LH19_01395; pyruvate dehydrogenase E2 component (dihydrolipoyllysine-residue acetyltransferase): LH19_08075. Alternatively: 2 Reduced ferredoxin + Acetyl-CoA + CO2 + 2 H+ <=> 2 Oxidized ferredoxin + Pyruvate + CoA (R01196, EC 1.2.7.11). Catalysed by 2-oxoglutarate/2-oxoacid ferredoxin oxidoreductase subunit alpha: LH19_08555; 2-oxoglutarate/2-oxoacid ferredoxin oxidoreductase subunit beta: LH19_08560.
Step 4: Enzyme N6-(dihydrolipoyl)lysine <=> Enzyme N6-(lipoyl)lysine. Enzyme N6-(dihydrolipoyl)lysine + NAD+ <=> Enzyme N6-(lipoyl)lysine + NADH + H+ (R07618, EC 1.8.1.4). Catalysed by dihydrolipoyl dehydrogenase: LH19_08085, LH19_01395.

Reaction sequence 3 (genes listed for only part of it):
Step 1: alpha-D-Glucose => alpha-D-Glucose 6-phosphate. ATP + alpha-D-Glucose <=> ADP + alpha-D-Glucose 6-phosphate (R01786, EC 2.7.1.2). Catalysed by glucokinase: LH19_07290.
Step 2: alpha-D-Glucose 6-phosphate <=> D-Fructose 6-phosphate (R13199, EC 5.3.1.9). Catalysed by glucose-6-phosphate isomerase: LH19_07935.
Step 3: D-Fructose 6-phosphate => D-Fructose 1,6-bisphosphate. Reaction R00756 or R05805. No gene is listed for this step.
Step 4: D-Fructose 1,6-bisphosphate <=> Glycerone phosphate + D-Glyceraldehyde 3-phosphate. Reaction R01068 (LH19_09580), as in step 7 of reaction sequence 1.
Step 5: Glycerone phosphate <=> D-Glyceraldehyde 3-phosphate. Reaction R01015 (LH19_07670), as in step 6 of reaction sequence 1.
Step 6: D-Glyceraldehyde 3-phosphate <=> 3-Phospho-D-glyceroyl phosphate. Reaction R01061 (gapA), as in step 5 of reaction sequence 1.
Step 7: 3-Phospho-D-glyceroyl phosphate <=> 3-Phospho-D-glycerate. Reaction R01512 (pgk), as in step 4 of reaction sequence 1.
Step 8: 3-Phospho-D-glycerate <=> 2-Phospho-D-glycerate. Reaction R01518 (gpmA), as in step 3 of reaction sequence 1.
Step 9: 2-Phospho-D-glycerate <=> Phosphoenolpyruvate. Reaction R00658 (LH19_13410, eno), as in step 2 of reaction sequence 1.
Step 10: Phosphoenolpyruvate => Pyruvate. ATP + Pyruvate <=> ADP + Phosphoenolpyruvate (R00200, EC 2.7.1.40). Catalysed by pyruvate kinase: LH19_17430.

Further reactions:
beta-D-Glucose => beta-D-Glucose 6-phosphate. ATP + beta-D-Glucose <=> ADP + beta-D-Glucose 6-phosphate (R01600, EC 2.7.1.2). Catalysed by glucokinase: LH19_07290.
alpha-D-Glucose 6-phosphate <=> beta-D-Glucose 6-phosphate (R02739, EC 5.3.1.9). Catalysed by glucose-6-phosphate isomerase: LH19_07935.
alpha-D-Glucose 6-phosphate <=> beta-D-Fructose 6-phosphate (R02740, EC 5.3.1.9). Catalysed by glucose-6-phosphate isomerase: LH19_07935.
Pyruvate <=> Phosphoenolpyruvate. ATP + Pyruvate + Orthophosphate <=> AMP + Phosphoenolpyruvate + Diphosphate (R00206, EC 2.7.9.1). Catalysed by pyruvate, orthophosphate dikinase: LH19_05800, LH19_15725.
Acetate => Acetyl-CoA. ATP + Acetate + CoA <=> AMP + Diphosphate + Acetyl-CoA (R00235, EC 6.2.1.1). Catalysed by acetyl-CoA synthetase: LH19_26530, LH19_02305.
Acetaldehyde <=> Acetate. Acetaldehyde + NAD+ + H2O <=> Acetate + NADH + H+ (R00710, EC 1.2.1.3). Catalysed by aldehyde dehydrogenase (NAD+): LH19_18800, LH19_12130, LH19_03040, LH19_26610, LH19_08300, LH19_08460, LH19_27255.
Acetaldehyde <=> Acetate. Acetaldehyde + NADP+ + H2O <=> Acetate + NADPH + H+ (R00711, EC 1.2.1.-). Catalysed by aldehyde dehydrogenase: LH19_24720.
Ethanol <=> Acetaldehyde. Ethanol + NAD+ <=> Acetaldehyde + NADH + H+ (R00754, EC 1.1.1.1). Catalysed by S-(hydroxymethyl)glutathione dehydrogenase / alcohol dehydrogenase: LH19_05605, LH19_23175, LH19_02090; alcohol dehydrogenase, propanol-preferring: LH19_26285, LH19_20480.

Name of this pathway: Glycolysis / Gluconeogenesis - Sphingopyxis macrogoltabida 203
KEGG pathway smaz00010
Class: Metabolism > Carbohydrate metabolism

Modules complete in this genome:
Glycolysis, core module involving three-carbon compounds (M00002)
Gluconeogenesis, oxaloacetate => fructose-6P (M00003)
Pyruvate oxidation, pyruvate => acetyl-CoA (M00307)
